CRISPR-Cas system in Candidatus Nitrosacidococcus tergens

Genome GCF_902810445.1 (Gammaproteobacteria); 6 of 46 orthologous groups present.

- Cas1, CRISPR-Cas system-associated integrase Cas1 (COG1518): NSCAC_RS03195 (WP_197744981.1, 295 aa)
- Cas3f, CRISPR-Cas type I-F system-associated endonuclease/helicase Cas3f, fused to Cas2 domain (COG5932): NSCAC_RS03190 (WP_197744980.1, 1165 aa)
- Cas5f, CRISPR-Cas system type I-F effector complex subunit Cas5f/Csy2,  RAMP superfamily (COG5933): NSCAC_RS03205 (WP_197744983.1, 302 aa)
- Cas6f, CRISPR-Cas system endoribonuclease Cas6f/Csy4, RAMP superfamily (COG5935): NSCAC_RS03215 (WP_197744985.1, 194 aa)
- Cas7f, CRISPR-Cas system type I-F effector complex subunit Cas7f/Csy3,  RAMP superfamily (COG5936): NSCAC_RS03210 (WP_197744984.1, 353 aa)
- Cas8f, CRISPR-Cas system type I-F effector complex large subunit Cas8f (COG5943): NSCAC_RS03200 (WP_197744982.1, 453 aa)
Not found in this genome: Cas3 (COG1203), Csm5 (COG1332), Cmr4 (COG1336), Csm3 (COG1337), Cas2 (COG1343), Cas10 (COG1353), Cmr1 (COG1367), Csm2 (COG1421), Cas4 (COG1468), Csx1 (COG1517), Csm4 (COG1567), Cas6 (COG1583), Cmr6 (COG1604), Cas5 (COG1688), Cmr3 (COG1769), Cas7 (COG1857), Cas3 (COG2254), Cmr5 (COG3337), Csa3 (COG3415), Cas9 (COG3513), Cas7 (COG3649), Csm6 (COG4006), Cas4 (COG4343), Cas6a (COG5551), Cas10d (COG5930), Cas12a (COG5931), Cas6e (COG5934), Cas8a4 (COG5937), Cas8b1 (COG5938), Cas8b2 (COG5939), Cas8b3 (COG5940), Cas8c (COG5941), Cas8e (COG5942), Cas8g1 (COG5944), Csb1gr7 (COG5945), Csb5gr5 (COG5946), Csc1gr5 (COG5947), Csc2gr7 (COG5948), Cse2gr11 (COG5949), Csx10gr5 (COG5950)
